Pathway: RNA degradation - Egibacter rhizosphaerae
KEGG pathway erz03018
Organism: Egibacter rhizosphaerae (Prokaryotes > Bacteria > Actinomycetota > Egibacter)
Genes are placed on KEGG's reference pathway by orthology. The organism may not use every step.
Class: Genetic Information Processing > Folding, sorting and degradation

Genes
* ER308_17090: phosphopyruvate hydratase [K01689; EC 4.2.1.11]
* ER308_04870: polyribonucleotide nucleotidyltransferase [K00962; EC 2.7.7.8]
* ER308_09505: RNB domain-containing ribonuclease [K12573; EC 3.1.13.1]
* ER308_08220: ATP-dependent DNA helicase RecQ [K03654; EC 5.6.2.4]
* ER308_05965: transcription termination factor Rho [K03628]
* rny (ER308_18020): ribonuclease Y [K18682; EC 3.1.-.-]
* ER308_17955: ribonuclease J [K12574; EC 3.1.-.-]
* ER308_07590: ATP-dependent 6-phosphofructokinase [K00850; EC 2.7.1.11]
* dnaK (ER308_11630): molecular chaperone DnaK [K04043]
* groL (ER308_14150): chaperonin GroEL [K04077; EC 5.6.1.7]
* ER308_20730: RNA degradosome polyphosphate kinase [K00937; EC 2.7.4.1]
* ER308_10925: CCA tRNA nucleotidyltransferase [K00970; EC 2.7.7.19]
